Organism: Daucus carota
Source: MapMan bin assignment (PLAZA 5.0)

Genes assigned to this bin (1):
- DCAR_027528

MapMan bin: Solute transport > carrier-mediated transport > DMT superfamily > NST-TPT group > nucleotide sugar transporter (UTR6)
Identifier: 24.2.1.1.6
Parent bin: Solute transport > carrier-mediated transport > DMT superfamily > NST-TPT group
